L-proline degradation into L-glutamate in Nocardioides kongjuensis

Class: Amino-acid degradation. Proteins placed by automatic annotation (unreviewed entries).

Sub-pathway: L-glutamate from L-proline
Step 1 of 2: proline dehydrogenase (EC 1.5.5.2). Genes: BJ958_002146 (A0A852RP07)
  L-proline + a quinone = (S)-1-pyrroline-5-carboxylate + a quinol + H(+) [RHEA:23784]
Step 2 of 2: L-glutamate gamma-semialdehyde dehydrogenase (EC 1.2.1.88). Genes: BJ958_002145 (A0A852RJ49)
  L-glutamate 5-semialdehyde + NAD(+) + H2O = L-glutamate + NADH + 2 H(+) [RHEA:30235]
